Protein lipoylation via endogenous pathway in Flavobacterium hydrocarbonoxydans

Class: Protein modification. Proteins placed by automatic annotation (unreviewed entries).

Sub-pathway: protein N(6)-(lipoyl)lysine from octanoyl-[acyl-carrier-protein]
Step 1 of 2: lipoyl(octanoyl) transferase (EC 2.3.1.181). Genes: lipB (GON26_12015, A0A6I4NKY4)
  octanoyl-[ACP] + L-lysyl-[protein] = N(6)-octanoyl-L-lysyl-[protein] + holo-[ACP] + H(+) [RHEA:17665]
Step 2 of 2: lipoyl synthase (EC 2.8.1.8). Genes: lipA (GON26_09460, A0A6I4NJL7)
  [[Fe-S] cluster scaffold protein carrying a second [4Fe-4S](2+) cluster] + N(6)-octanoyl-L-lysyl-[protein] + 2 oxidized [2Fe-2S]-[ferredoxin] + 2 S-adenosyl-L-methionine + 4 H(+) = [[Fe-S] cluster scaffold protein] + N(6)-[(R)-dihydrolipoyl]-L-lysyl-[protein] + 4 Fe(3+) + 2 hydrogen sulfide + 2 5'-deoxyadenosine + 2 L-methionine + 2 reduced [2Fe-2S]-[ferredoxin] [RHEA:16585]
